Protein modification > glycosylation > N-linked glycosylation > dolichol-phosphate biosynthesis > polyprenol reductase (PPRD)
Brassica napus, MapMan bin assignment (PLAZA 5.0)

Identifier: 18.1.1.1.1
Parent bin: Protein modification > glycosylation > N-linked glycosylation > dolichol-phosphate biosynthesis

Genes assigned to this bin (8):
A03p45880, A03p45890, A07p04500, A09p11030, C03p57250, C03p57260, C07p07190, C09p13040
